Organism: Certhia brachydactyla. Proteins placed by automatic annotation (unreviewed entries).

Sub-pathway: succinyl-CoA from propanoyl-CoA
Step 1 of 3: propionyl-CoA carboxylase (EC 6.4.1.3). Genes: Pcca (CERBRA_R09770, A0A7L1VY98)
  propanoyl-CoA + hydrogencarbonate + ATP = (S)-methylmalonyl-CoA + ADP + phosphate + H(+) [RHEA:23720]
  butanoyl-CoA + hydrogencarbonate + ATP = (2S)-ethylmalonyl-CoA + ADP + phosphate + H(+) [RHEA:59520]

Pathway: propanoyl-CoA degradation (metabolic intermediate metabolism) in Certhia brachydactyla.
